Pyrroloquinoline quinone biosynthesis in beta proteobacterium KB13

Class: Cofactor biosynthesis. Proteins placed by automatic annotation (unreviewed entries).

Member: pyrroloquinoline-quinone synthase (EC 1.3.3.11). Genes: pqqC (KB13_397, B6BU83)
  6-(2-amino-2-carboxyethyl)-7,8-dioxo-1,2,3,4,7,8-hexahydroquinoline-2,4-dicarboxylate + 3 O2 = pyrroloquinoline quinone + 2 H2O2 + 2 H2O + H(+) [RHEA:10692]
Member: PqqA peptide cyclase (EC 1.21.98.4). Genes: pqqE (KB13_872, B6BU81)
  [PQQ precursor protein] + S-adenosyl-L-methionine = E-Y cross-linked-[PQQ precursor protein] + 5'-deoxyadenosine + L-methionine + H(+) [RHEA:56836]
Other members. Genes: pqqD (KB13_588, B6BU82), pqqB (KB13_310, B6BU84)
